Transport, extracellular in Mitsuaria chitosanitabida NBRC 102408
Subsystem of EMBL GEMs Mitsuaria chitosanitabida NBRC 102408, a genome-scale metabolic model of Mitsuaria chitosanitabida NBRC 102408. It holds 26 reactions and 15 genes.
The model file names no subsystems; reactions are grouped by the subsystem or pathway that their identifiers have in BiGG, VMH, KEGG or MetaCyc, so a group may be only a fragment of its pathway.

reaction | equation | compartment | EC | gene rule | PMID
Acetaldehyde reversible transport | Acetaldehyde [extracellular space] ⇌ Acetaldehyde [cytosol] | several | - | none (spontaneous) | -
2 oxoglutarate reversible transport via symport | 2-Oxoglutarate [extracellular space] + H+ [extracellular space] ⇌ 2-Oxoglutarate [cytosol] + H+ [cytosol] | several | - | WP_067063610.1 or WP_067065924.1 | -
D arabinose reversible transport | D Arabinose [extracellular space] ⇌ D Arabinose [cytosol] | several | - | - | -
L arganine reversible transport via proton symport | L-Arginine [extracellular space] + H+ [extracellular space] → L-Arginine [cytosol] + H+ [cytosol] | several | - | WP_067063486.1 | -
Aspartate transport via proton symport (2 H) | L-Aspartate [extracellular space] + 2 H+ [extracellular space] → L-Aspartate [cytosol] + 2 H+ [cytosol] | several | - | WP_067061498.1 | -
Benzoate transport (diffusion) | Benzoate [extracellular space] ⇌ Benzoate [cytosol] | several | - | none (spontaneous) | -
CO2 transporter via diffusion | CO2 [extracellular space] ⇌ CO2 [cytosol] | several | - | none (spontaneous) | -
Deoxyadenosine transport in via proton symport | Deoxyadenosine [extracellular space] + H+ [extracellular space] → Deoxyadenosine [cytosol] + H+ [cytosol] | several | - | WP_067068657.1 | -
Fumarate transport via proton symport (2 H) | Fumarate [extracellular space] + 2 H+ [extracellular space] → Fumarate [cytosol] + 2 H+ [cytosol] | several | - | WP_067061498.1 | -
Guanosine transport in via proton symport | Guanosine [extracellular space] + H+ [extracellular space] → Guanosine [cytosol] + H+ [cytosol] | several | - | WP_067068657.1 | -
H2O transport via diffusion | H2O [extracellular space] ⇌ H2O [cytosol] | several | - | WP_067061211.1 (can also be spontaneous) | -
H2St | Hydrogen sulfide [extracellular space] ⇌ Hydrogen sulfide [cytosol] | several | - | none (spontaneous) | -
L lactate reversible transport via proton symport | H+ [extracellular space] + L-Lactate [extracellular space] ⇌ H+ [cytosol] + L-Lactate [cytosol] | several | - | WP_067066349.1 | -
Malate transport via proton symport (2 H) | 2 H+ [extracellular space] + L-Malate [extracellular space] → 2 H+ [cytosol] + L-Malate [cytosol] | several | - | WP_067061498.1 | -
Melibiose transport in via symport | H+ [extracellular space] + Melibiose [extracellular space] → H+ [cytosol] + Melibiose [cytosol] | several | - | - | -
Ammonia reversible transport | Ammonium [extracellular space] ⇌ Ammonium [cytosol] | several | - | WP_067066345.1 (can also be spontaneous) | -
NMN permease | NMN [extracellular space] → NMN [cytosol] | several | - | WP_067063420.1 | -
O2 transport  diffusion | O2 [extracellular space] ⇌ O2 [cytosol] | several | - | none (spontaneous) | -
Phosphate reversible transport via symport | H+ [extracellular space] + Phosphate [extracellular space] ⇌ H+ [cytosol] + Phosphate [cytosol] | several | - | WP_067062990.1 or WP_067066716.1 | -
Pantothenate sodium symporter | Sodium [extracellular space] + (R)-Pantothenate [extracellular space] ⇌ Sodium [cytosol] + (R)-Pantothenate [cytosol] | several | - | WP_067068626.1 | -
L proline reversible transport via proton symport | H+ [extracellular space] + L-Proline [extracellular space] ⇌ H+ [cytosol] + L-Proline [cytosol] | several | - | WP_067065360.1 or WP_067066740.1 or WP_067068626.1 | -
Pyruvate transport in via proton symport | H+ [extracellular space] + Pyruvate [extracellular space] ⇌ H+ [cytosol] + Pyruvate [cytosol] | several | - | WP_067066349.1 | -
Spermidine transport out via proton antiport | Spermidine [cytosol] + H+ [extracellular space] → H+ [cytosol] + Spermidine [extracellular space] | several | - | WP_067068061.1 | -
Succinate transport via proton symport (2 H) | 2 H+ [extracellular space] + Succinate [extracellular space] → 2 H+ [cytosol] + Succinate [cytosol] | several | - | WP_067061498.1 | -
Succinate transport via proton symport | H+ [extracellular space] + Succinate [extracellular space] ⇌ H+ [cytosol] + Succinate [cytosol] | several | - | WP_067063610.1 | -
Xanthosine transport in via proton symport | H+ [extracellular space] + Xanthosine [extracellular space] ⇌ H+ [cytosol] + Xanthosine [cytosol] | several | - | WP_067068657.1 | -

Genes: WP_067063610.1, WP_067065924.1, WP_067063486.1, WP_067061498.1, WP_067068657.1, WP_067061211.1, WP_067066349.1, WP_067066345.1, WP_067063420.1, WP_067062990.1, WP_067066716.1, WP_067068626.1, WP_067065360.1, WP_067066740.1, WP_067068061.1